Organism: Asparagus officinalis
Source: MapMan bin assignment (PLAZA 5.0)

Genes assigned to this bin (1):
- evm.TU.AsparagusV1_10.1155.V1.1

MapMan bin: Protein homeostasis > ubiquitin-proteasome system > ubiquitin-fold protein conjugation > Cullin-based ubiquitylation complexes > CUL3-BTB E3 ubiquitin ligase complexes > BTB/POZ substrate adaptor activities > substate adaptor (NPH3)
Identifier: 19.2.2.8.2.2.1
Parent bin: Protein homeostasis > ubiquitin-proteasome system > ubiquitin-fold protein conjugation > Cullin-based ubiquitylation complexes > CUL3-BTB E3 ubiquitin ligase complexes > BTB/POZ substrate adaptor activities
